# Vitamin B6 metabolism - Methanoregula formicica
KEGG pathway mfo00750
Organism: Methanoregula formicica (Prokaryotes > Archaea > Methanobacteriota > Methanoregula)
Projected from a reference pathway through KEGG orthologs, so not all of it need apply to this organism.
Class: Metabolism > Metabolism of cofactors and vitamins

[Reactions]
  D-Ribose 5-phosphate + D-Glyceraldehyde 3-phosphate + L-Glutamine => Pyridoxal phosphate. D-Ribose 5-phosphate + D-Glyceraldehyde 3-phosphate + L-Glutamine <=> Pyridoxal phosphate + L-Glutamate + 3 H2O + Orthophosphate (R10089, EC 4.3.3.6). Catalysed by pyridoxal 5'-phosphate synthase pdxS subunit: Metfor_0171, Metfor_2461; pyridoxal 5'-phosphate synthase pdxT subunit: Metfor_0170.
  O-Phospho-4-hydroxy-L-threonine => 4-Hydroxy-L-threonine. O-Phospho-4-hydroxy-L-threonine + H2O <=> 4-Hydroxy-L-threonine + Orthophosphate (R05086, EC 4.2.3.1). Catalysed by threonine synthase: Metfor_2527.

[Modules complete in this genome]
  Pyridoxal phosphate biosynthesis, R5P + glyceraldehyde-3P + glutamine => pyridoxal-P (M00916)
